UMP biosynthesis via de novo pathway in Penicillium ucsense

Class: Pyrimidine metabolism. Proteins placed by automatic annotation (unreviewed entries).

Sub-pathway: (S)-dihydroorotate from bicarbonate
Step 2 of 3: aspartate carbamoyltransferase (EC 2.1.3.2); carbamoyl-phosphate synthase (glutamine-hydrolyzing) (EC 6.3.5.5); carbamoyl-phosphate synthase (ammonia) (EC 6.3.4.16); glutaminase (EC 3.5.1.2). Genes: PECM_003836 (A0A8J8W6C7)
  carbamoyl phosphate + L-aspartate = N-carbamoyl-L-aspartate + phosphate + H(+) [RHEA:20013]
  hydrogencarbonate + L-glutamine + 2 ATP + H2O = carbamoyl phosphate + L-glutamate + 2 ADP + phosphate + 2 H(+) [RHEA:18633]
  hydrogencarbonate + NH4(+) + 2 ATP = carbamoyl phosphate + 2 ADP + phosphate + 2 H(+) [RHEA:18029]
  L-glutamine + H2O = L-glutamate + NH4(+) [RHEA:15889]

Sub-pathway: orotate from (S)-dihydroorotate (quinone route)
Step 1 of 1: dihydroorotate dehydrogenase (quinone) (EC 1.3.5.2). Genes: PECM_003880 (A0A8J8VWA1)
  (S)-dihydroorotate + a quinone = orotate + a quinol [RHEA:30187]

Sub-pathway: UMP from orotate
Step 1 of 2: orotate phosphoribosyltransferase (EC 2.4.2.10). Genes: PECM_006164 (A0A8J8W520)
  orotidine 5'-phosphate + diphosphate = orotate + 5-phospho-alpha-D-ribose 1-diphosphate [RHEA:10380]
Step 2 of 2: orotidine-5'-phosphate decarboxylase (EC 4.1.1.23). Genes: PECM_006370 (A0A8J8WJW0)
  orotidine 5'-phosphate + H(+) = UMP + CO2 [RHEA:11596]

Not placed at a step:
Other members. Genes: PECM_000051 (A0A8J8W9B5)
